EMBL GEMs Orenia metallireducens Z6: Membrane Metabolism
Organism: Orenia metallireducens Z6
9 reactions.
The model file names no subsystems; reactions are grouped by the subsystem or pathway that their identifiers have in BiGG, VMH, KEGG or MetaCyc, so a group may be only a fragment of its pathway.

1. FASm220
   3 H+ + (S)-Methylmalonyl-CoA + 2 NADPH + Arachidic acid -> CO2 + CoA + H2O + 2 NADP+ + Methyl behenic acid  (cytosol)

2. FASm240
   3 H+ + (S)-Methylmalonyl-CoA + 2 NADPH + Methyl behenic acid -> CO2 + CoA + H2O + 2 NADP+ + Dimethyl lignoceric acid  (cytosol)

3. FASm260
   3 H+ + (S)-Methylmalonyl-CoA + 2 NADPH + Dimethyl lignoceric acid -> CO2 + CoA + H2O + 2 NADP+ + Tri-methyl hexacosanoate  (cytosol)

4. FASm280
   3 H+ + (S)-Methylmalonyl-CoA + 2 NADPH + Tri-methyl hexacosanoate -> CO2 + CoA + H2O + 2 NADP+ + Tetra-methyl octacosanoate  (cytosol)

5. PDIMAS
   2 H+ + 2 Tetra-methyl octacosanoate + Phthiocerol A -> 2 H2O + Phthiocerol dimycocerosate A (Mtb)  (cytosol)

6. PREPTHS
   14 H+ + 2 Malonyl-CoA + 2 (S)-Methylmalonyl-CoA + 10 NADPH + Eicosanoyl-ACP (n-C20:0) -> 2 CO2 + 4 CoA + 5 H2O + 10 NADP+ + Phthiocerol precursor bound ACP  (cytosol)

7. PREPHACPH
   H2O + Phthiocerol precursor bound ACP -> Acyl carrier protein + H+ + Phthiocerol precursor  (cytosol)

8. PHTHDLS
   H+ + Phthiocerol precursor -> CO2 + Phthiodolone  (cytosol)

9. PHTHS
   S-Adenosyl-L-methionine + NADPH + Phthiodolone -> S-Adenosyl-L-homocysteine + NADP+ + Phthiocerol A  (cytosol)